A KEGG organism pathway
Organism: Burkholderia mallei NCTC 10247 (Prokaryotes > Bacteria > Betaproteobacteria > Burkholderia)
Projected from a reference pathway through KEGG orthologs, so not all of it need apply to this organism.

## Reaction sequence 1
1) Acetyl-CoA <=> Acetyl phosphate. Acetyl-CoA + Orthophosphate <=> CoA + Acetyl phosphate (R00230, EC 2.3.1.8). Catalysed by phosphate acetyltransferase: BMA10247_A0145.
2) Acetyl phosphate <=> Acetate. ATP + Acetate <=> ADP + Acetyl phosphate (R00315, EC 2.7.2.1). Catalysed by acetate kinase: ackA (BMA10247_A0144).

## Further reactions
Taurine => 5-L-Glutamyl-taurine. (5-L-Glutamyl)-peptide + Taurine <=> Peptide + 5-L-Glutamyl-taurine (R01687, EC 2.3.2.2). Catalysed by gamma-glutamyltranspeptidase / glutathione hydrolase: ggt-1 (BMA10247_2457), ggt-2 (BMA10247_2806), ggt (BMA10247_A1328).
Taurine => Aminoacetaldehyde + Sulfite. Taurine + 2-Oxoglutarate + Oxygen <=> Sulfite + Aminoacetaldehyde + Succinate + CO2 (R05320, EC 1.14.11.17). Catalysed by taurine dioxygenase: BMA10247_A0694.

This pathway is Taurine and hypotaurine metabolism - Burkholderia mallei NCTC 10247.
KEGG pathway bmn00430
Class: Metabolism > Metabolism of other amino acids

## Modules complete in this genome
Phosphate acetyltransferase-acetate kinase pathway, acetyl-CoA => acetate (M00579)
